Gut microbiome atlas model msp_1718: Starch and sucrose metabolism
Organism: unclassified Blautia (metagenomic species pangenome msp_1718)
16 reactions.
The model file names no subsystems; reactions are grouped by the subsystem or pathway that their identifiers have in BiGG, VMH, KEGG or MetaCyc, so a group may be only a fragment of its pathway.

1. beta-D-Glucoside glucohydrolase (rxn00020), EC 3.2.1.21
   H2O + CELB → 2 beta-D-Glucose  (cytosol)

2. 1,4-beta-D-Glucan glucohydrolase (rxn00222), EC 3.2.1.74, 3.2.1.21
   H2O + CELB → 2 D-Glucose  (cytosol)

3. Amylomaltase (maltotriose) (rxn08126), EC 2.4.1.25
   Maltose + Amylotriose ⇌ D-Glucose + Maltotetraose  (cytosol)

4. Amylomaltase (maltotetraose) (rxn08127), EC 2.4.1.25
   Maltose + Maltotetraose ⇌ D-Glucose + Maltopentaose  (cytosol)

5. Amylomaltase (maltopentaose) (rxn08128), EC 2.4.1.25
   Maltose + Maltopentaose ⇌ D-Glucose + Maltohexaose  (cytosol)

6. UDPglucuronate 4-epimerase (rxn01008), EC 5.1.3.6
   UDPglucuronate ⇌ UDPgalacturonate  (cytosol)

7. beta-D-Glucose 1-phosphate 1,6-phosphomutase (rxn01967), EC 5.4.2.6
   beta-D-Glucose 1-phosphate ⇌ beta-D-Glucose 6-phosphate  (cytosol)

8. Protein-N(pai)-phosphohistidine:sugar N(pai)-phosphotransferase (rxn05899), EC 2.7.1.69
   H+ + Sucrose + Protein N-pros-phosphohistidine → 6-Phosphosucrose + Protein histidine  (cytosol)

9. Sucrose 6-phosphate fructohydrolase (rxn02760), EC 3.2.1.26
   H2O + 6-Phosphosucrose → D-glucose-6-phosphate + D-Fructose  (cytosol)

10. 1,4-alpha-D-Glucan:orthophosphate alpha-D-glucosyltransferase (rxn06096), EC 2.4.1.1
   Phosphate + H+ + Starch ⇌ Glucose-1-phosphate + Amylose  (cytosol)

11. ATP:alpha-D-glucose-1-phosphate adenyltransferase (rxn00695), EC 2.7.7.27
   ATP + Glucose-1-phosphate ⇌ PPi + ADPglucose  (cytosol)

12. CTP:D-glucose-1-phosphate cytidylyltransferase (rxn00702), EC 2.7.7.33
   CTP + Glucose-1-phosphate ⇌ PPi + CDP-glucose  (cytosol)

13. Cyclomaltodextrin dextrin-hydrolase (decyclizing) (rxn06316), EC 3.2.1.54
   H2O + Cyclomaltodextrin → Maltodextrin  (cytosol)

14. D-Glucoside glucohydrolase (rxn06403), EC 3.2.1.21
   H2O + D-Glucoside → D-Glucose + ROH  (cytosol)

15. 1,4-alpha-D-Glucan maltohydrolase (rxn06097), EC 3.2.1.2
   Starch → 4 D-Glucose + Maltose  (cytosol)

16. alpha-D-Glucoside glucohydrolase (rxn00022), EC 3.2.1.20
   H2O + Maltose → 2 D-Glucose  (cytosol)